# Tryptophan metabolism - Archaeoglobus sulfaticallidus
KEGG pathway ast00380
Organism: Archaeoglobus sulfaticallidus (Prokaryotes > Archaea > Methanobacteriota > Archaeoglobus)
The steps and any description are KEGG's general ones. This genome's genes are matched to them by orthology.
Class: Metabolism > Amino acid metabolism

Reactions:
- Glutaryl-CoA => Crotonoyl-CoA. Glutaryl-CoA + Electron-transferring flavoprotein <=> Crotonoyl-CoA + Reduced electron-transferring flavoprotein + CO2 (R02488, EC 1.3.8.6). Catalysed by glutaryl-CoA dehydrogenase: Asulf_00276.
- Acetoacetyl-CoA => Acetyl-CoA. 2 Acetyl-CoA <=> CoA + Acetoacetyl-CoA (R00238, EC 2.3.1.9). Catalysed by acetyl-CoA C-acetyltransferase: Asulf_00173, Asulf_00174, Asulf_01123, Asulf_01192, Asulf_00728, Asulf_01605, Asulf_01431.
